Phf12
Organism: Rattus norvegicus (translated from human by orthology)
Identifier: A0A1W2Q657

Regulation collected from pathway and interaction resources:
Foxp3 regulates transcription of Phf12 [HTRIdb; PMID 20554955]
Binding partners, no direction known: Hdac1 [HINT, HPRD; PMID 23752268, 26496610, 33961781, 11390640]; Morf4l1 [DIP, HINT, HPRD, IntAct; PMID 22244764, 21440557, 33961781, 37137925, 12391155]